AGORA2 Neisseria shayeganii 871, a genome-scale metabolic model of Neisseria shayeganii 871: subsystems with one or two reactions
Reactions are grouped by the subsystem they have in other AGORA2 strains.

Carbon fixation pathways in prokaryotes
1. 3-Hydroxypropionyl-CoA hydro-lyase (3HPCOAHL)
   3-hydroxypropanoyl-CoA(4-) <-> H2O + acryloyl-CoA(4-)  (cytoplasm)
   Genes: HMPREF9371_RS09775 or HMPREF9371_RS05025

Purine catabolism
1. 5aizc decarboxylase (5AIZCDC), EC 4.1.1.21
   5-amino-1-(5-phospho-D-ribosyl)imidazole-4-carboxylate + H+ -> 5-amino-1-(5-phospho-D-ribosyl)imidazole + CO2  (cytoplasm)
   Genes: (HMPREF9371_RS01425 and HMPREF9371_RS01245) or HMPREF9371_RS01425 or HMPREF9371_RS01245
2. xanthine phosphoribosyltransferase (XPPT), EC 2.4.2.22, 2.4.2.8
   5-Phospho-alpha-D-ribose 1-diphosphate + Xanthine -> Diphosphate + Xanthosine 5-phosphate  (cytoplasm)
   Genes: HMPREF9371_RS05175

Pentose and glucuronate interconversions
1. arabinose-5-phosphate isomerase (A5PISO), EC 5.3.1.13
   D-ribulose 5-phosphate(2-) <-> D-Arabinose 5-phosphate  (cytoplasm)
   Genes: HMPREF9371_RS02360

Nucleotide salvage pathway
1. Adenine Phosphoribosyltransferase (ADPT), EC 2.4.2.7, 2.4.2.8
   Adenine + 5-Phospho-alpha-D-ribose 1-diphosphate -> AMP + Diphosphate  (cytoplasm)
   Genes: HMPREF9371_RS05805
2. uracil phosphoribosyltransferase (UPPRT), EC 2.4.2.9
   5-Phospho-alpha-D-ribose 1-diphosphate + uracil -> Diphosphate + UMP  (cytoplasm)
   Genes: HMPREF9371_RS05510 and unknown gene

Nucleotide sugar metabolism
1. Glucose-1-Phosphate Thymidylyltransferase (G1PTT), EC 2.7.7.24
   dTTP + D-Glucose 1-phosphate + H+ -> dTDP-glucose(2-) + Diphosphate  (cytoplasm)
   Genes: HMPREF9371_RS09340
2. DTDPglucose 4, 6-Dehydratase (TDPGDH), EC 4.2.1.46
   dTDP-glucose(2-) -> dTDP-4-dehydro-6-deoxy-alpha-D-glucose(2-) + H2O  (cytoplasm)
   Genes: HMPREF9371_RS09330

Galactose metabolism
1. UTP-Glucose-1-Phosphate Uridylyltransferase (GALU), EC 2.7.7.9
   D-Glucose 1-phosphate + H+ + UTP <-> Diphosphate + UDPglucose  (cytoplasm)
   Genes: HMPREF9371_RS05760
2. UDPglucose 4-Epimerase (UDPG4E), EC 5.1.3.2
   UDPglucose <-> UDP-D-galactose(2-)  (cytoplasm)
   Genes: HMPREF9371_RS04275

tRNA Charging
1. glutamyl-tRNA reductase (GLUTRR), EC 1.2.1.70
   L-Glutamyl-tRNA(Glu) + H+ + NADPH -> L-Glutamate 1-semialdehyde + NADP+ + tRNA (Glu)  (cytoplasm)
   Genes: HMPREF9371_RS07360
2. Glutamyl-tRNA synthetase (GLUTRS), EC 6.1.1.17
   ATP + L-glutamate + tRNA (Glu) -> AMP + L-Glutamyl-tRNA(Glu) + Diphosphate  (cytoplasm)
   Genes: HMPREF9371_RS07955

Miscellaneous
1. Carboxylic Acid Dissociation (H2CO3D), EC 4.2.1.1
   CO2 + H2O <-> H+ + Bicarbonate  (cytoplasm)
   Genes: HMPREF9371_RS09835

Benzoate degradation
1. 3-oxoadipate enol-lactone hydrolase (OXOAEL), EC 3.1.1.24
   5-Oxo-4,5-dihydrofuran-2-acetate + H2O -> 3-Oxoadipate + H+  (cytoplasm)
   Genes: HMPREF9371_RS02875

Oxidative phosphorylation
1. Inorganic Diphosphatase (PPA), EC 3.6.1.1
   H2O + Diphosphate -> H+ + 2 phosphate  (cytoplasm)
   Genes: HMPREF9371_RS10820

Others
1. NADPH protein-disulfide oxidoreductase (PRODTHLOX)
   NADP+ + Protein dithiol <-> H+ + NADPH + Protein disulfide  (cytoplasm)
   Genes: HMPREF9371_RS01810
2. Peptide-methionine thioredoxin-disulfide S-oxidoreductase (TRDOXOX)
   H2O + Peptide-L-methionine + Oxidized thioredoxin <-> Peptide-L-methionine (R)-S-oxide + Reduced thioredoxin  (cytoplasm)
   Genes: HMPREF9371_RS04935 or HMPREF9371_RS00375

Sulfur metabolism
1. Thioredoxin reductase (EC 1.8.1.9) (TRDRr)
   H+ + NADPH + Oxidized thioredoxin <-> NADP+ + Reduced thioredoxin  (cytoplasm)
   Genes: HMPREF9371_RS02450